EMBL GEMs Streptomyces virginiae NRRL ISP 5094: Redox Metabolism
Organism: Streptomyces virginiae NRRL ISP 5094
7 reactions and 9 genes.
The model file names no subsystems; reactions are grouped by the subsystem or pathway that their identifiers have in BiGG, VMH, KEGG or MetaCyc, so a group may be only a fragment of its pathway.

1. BMNMSHS
   Mycothiol (reduced) + Bimane => 2 H+ + Bimane conjugated mycothiol (mtb)  (cytosol)

2. Cys-1D-myo-inositol 2-deoxy-D-glucopyranoside synthase (CIGAMS)
   ATP + L-Cysteine + 1D-myo-inositol 2-deoxy-D-glucopyranoside => AMP + 2 H+ + Diphosphate + Cys-1D-myo-inositol 2-deoxy-D-glucopyranoside  (cytosol)
   Genes: mshC [WP_030655896_1]

3. Formyl coa hydrolase (FCOAH2), EC 3.1.2.10
   Formyl-CoA + H2O => CoA + Formate + H+  (cytosol)
   Genes: WP_045936957.1

4. MYCTR
   NADP+ + 2 Mycothiol (reduced) <=> H+ + NADPH + Mycothiol (oxidized - dimer)  (cytosol)
   Genes: WP_030900559.1

5. MYCTR2
   Oxidized glutathione + 2 Mycothiol (reduced) <=> 2 Reduced glutathione + Mycothiol (oxidized - dimer)  (cytosol)
   Genes: WP_030900559.1

6. Peroxidase (multiple substrates) (PRDX), EC 1.11.1.7
   Hydrogen peroxide + Methanol => Formaldehyde + 2 H2O  (cytosol)
   Genes: WP_030819795.1

7. Aldehyde dehydrogenase  formaldehyde  NAD (ALDD1), EC 1.2.1.46
   Formaldehyde + H2O + NAD+ => Formate + 2 H+ + NADH  (cytosol)
   Genes: JOF58_RS24680 [WP_030661561_1] or WP_030817548.1 or WP_030820264.1 or WP_030822978.1 or WP_030829544.1